2834112.3 (emmamglass/ProbioticsAndWomensHealth): D-Glutamine and D-glutamate metabolism
Organism: Bacteroides propionicigenes
4 reactions and 4 genes.
The model file names no subsystems; reactions are grouped by the subsystem or pathway that their identifiers have in BiGG, VMH, KEGG or MetaCyc, so a group may be only a fragment of its pathway.
Gene identifiers with a prefix, such as bcel:BcellWH2_02154, appear to be sequence matches in KEGG and can belong to other species.

- L-Glutamate <=> D-Glutamate in the cytosol. Glutamate Racemase (EC 5.1.1.3), encoded by bcel:BcellWH2_02154.
- UDP-N-acetylmuramoyl-L-alanine + ATP + D-Glutamate => UDP-N-acetylmuramoyl-L-alanyl-D-glutamate + ADP + Phosphate + H+ in the cytosol. UDP-N-acetylmuramoyl-L-alanine:D-glutamate ligase(ADP-forming) (EC 6.3.2.9), encoded by bun:Bun01g_04460.
- UDP-MurNAc + ATP + L-Alanine => UDP-N-acetylmuramoyl-L-alanine + ADP + Phosphate + H+ in the cytosol. UDP-N-acetylmuramate:L-alanine ligase (ADP-forming) (EC 6.3.2.8), encoded by bhl:Bache_0484.
- D-Glutamine + H2O => NH3 + D-Glutamate in the cytosol. D-Glutamine amidohydrolase (EC 3.5.1.2, 3.5.1.35, 3.5.1.38), encoded by bun:Bun01g_30480.